A KEGG organism pathway
Organism: Pimephales promelas (fathead minnow) (Eukaryotes > Animals > Fishes > Cypriniformes)
The steps and any description are KEGG's general ones. This genome's genes are matched to them by orthology.

## Reaction sequence 1
(1) Acyl-CoA + Acetyl-CoA => 3-Oxoacyl-CoA. Acyl-CoA + Acetyl-CoA <=> CoA + 3-Oxoacyl-CoA (R00391, EC 2.3.1.16). Catalysed by acetyl-CoA acyltransferase 2: acaa2 (120489722); acetyl-CoA acyltransferase: hadhb (120460164).
(2) 3-Oxoacyl-CoA <=> (3S)-3-Hydroxyacyl-CoA. (3S)-3-Hydroxyacyl-CoA + NAD+ <=> 3-Oxoacyl-CoA + NADH + H+ (R01778, EC 1.1.1.211, 1.1.1.35). Catalysed by 3-hydroxyacyl-CoA dehydrogenase: hadh (120491177); enoyl-CoA hydratase / long-chain 3-hydroxyacyl-CoA dehydrogenase: hadhaa (120460162), hadhab (120476495).
(3) (3S)-3-Hydroxyacyl-CoA <=> trans-2,3-Dehydroacyl-CoA. (3S)-3-Hydroxyacyl-CoA <=> trans-2,3-Dehydroacyl-CoA + H2O (R02685, EC 4.2.1.17). Catalysed by enoyl-CoA hydratase: echs1 (120480023); enoyl-CoA hydratase / long-chain 3-hydroxyacyl-CoA dehydrogenase: hadhaa, hadhab.
(4) trans-2,3-Dehydroacyl-CoA => Acyl-CoA. Acyl-CoA + NADP+ <=> trans-2,3-Dehydroacyl-CoA + NADPH + H+ (R07162, EC 1.3.1.38). Catalysed by mitochondrial enoyl-[acyl-carrier protein] reductase / trans-2-enoyl-CoA reductase: mecr (120468704), 120486940.
(5) From the substrate of step 1: Butanoyl-CoA + Acetyl-CoA => 3-Oxohexanoyl-CoA. Acetyl-CoA + Butanoyl-CoA <=> CoA + 3-Oxohexanoyl-CoA (R01177, EC 2.3.1.16). Catalysed by acetyl-CoA acyltransferase 2: acaa2; acetyl-CoA acyltransferase: hadhb.
(6) 3-Oxohexanoyl-CoA <=> (S)-Hydroxyhexanoyl-CoA. (S)-Hydroxyhexanoyl-CoA + NAD+ <=> 3-Oxohexanoyl-CoA + NADH + H+ (R04748, EC 1.1.1.211, 1.1.1.35). Catalysed by 3-hydroxyacyl-CoA dehydrogenase: hadh; enoyl-CoA hydratase / long-chain 3-hydroxyacyl-CoA dehydrogenase: hadhaa, hadhab.
(7) (S)-Hydroxyhexanoyl-CoA <=> trans-Hex-2-enoyl-CoA. (S)-Hydroxyhexanoyl-CoA <=> trans-Hex-2-enoyl-CoA + H2O (R04749, EC 4.2.1.17). Catalysed by enoyl-CoA hydratase: echs1; enoyl-CoA hydratase / long-chain 3-hydroxyacyl-CoA dehydrogenase: hadhaa, hadhab.
(8) trans-Hex-2-enoyl-CoA => Hexanoyl-CoA. trans-Hex-2-enoyl-CoA + NADPH + H+ <=> Hexanoyl-CoA + NADP+ (R06985, EC 1.3.1.38). Catalysed by mitochondrial enoyl-[acyl-carrier protein] reductase / trans-2-enoyl-CoA reductase: mecr, 120486940.
(9) Hexanoyl-CoA + Acetyl-CoA => 3-Oxooctanoyl-CoA. Hexanoyl-CoA + Acetyl-CoA <=> CoA + 3-Oxooctanoyl-CoA (R04747, EC 2.3.1.16). Catalysed by acetyl-CoA acyltransferase 2: acaa2; acetyl-CoA acyltransferase: hadhb.
(10) 3-Oxooctanoyl-CoA <=> (S)-3-Hydroxyoctanoyl-CoA. (S)-3-Hydroxyoctanoyl-CoA + NAD+ <=> 3-Oxooctanoyl-CoA + NADH + H+ (R04745, EC 1.1.1.211, 1.1.1.35). Catalysed by 3-hydroxyacyl-CoA dehydrogenase: hadh; enoyl-CoA hydratase / long-chain 3-hydroxyacyl-CoA dehydrogenase: hadhaa, hadhab.
(11) (S)-3-Hydroxyoctanoyl-CoA <=> trans-Oct-2-enoyl-CoA. (S)-3-Hydroxyoctanoyl-CoA <=> trans-Oct-2-enoyl-CoA + H2O (R04746, EC 4.2.1.17). Catalysed by enoyl-CoA hydratase: echs1; enoyl-CoA hydratase / long-chain 3-hydroxyacyl-CoA dehydrogenase: hadhaa, hadhab.
(12) trans-Oct-2-enoyl-CoA => Octanoyl-CoA. Octanoyl-CoA + NADP+ <=> trans-Oct-2-enoyl-CoA + NADPH + H+ (R03776, EC 1.3.1.38). Catalysed by mitochondrial enoyl-[acyl-carrier protein] reductase / trans-2-enoyl-CoA reductase: mecr, 120486940.
(13) Octanoyl-CoA + Acetyl-CoA => 3-Oxodecanoyl-CoA. Octanoyl-CoA + Acetyl-CoA <=> CoA + 3-Oxodecanoyl-CoA (R03778, EC 2.3.1.16). Catalysed by acetyl-CoA acyltransferase 2: acaa2; acetyl-CoA acyltransferase: hadhb.
(14) 3-Oxodecanoyl-CoA <=> (S)-Hydroxydecanoyl-CoA. (S)-Hydroxydecanoyl-CoA + NAD+ <=> 3-Oxodecanoyl-CoA + NADH + H+ (R04743, EC 1.1.1.211, 1.1.1.35). Catalysed by 3-hydroxyacyl-CoA dehydrogenase: hadh; enoyl-CoA hydratase / long-chain 3-hydroxyacyl-CoA dehydrogenase: hadhaa, hadhab.
(15) (S)-Hydroxydecanoyl-CoA <=> trans-Dec-2-enoyl-CoA. (S)-Hydroxydecanoyl-CoA <=> trans-Dec-2-enoyl-CoA + H2O (R04744, EC 4.2.1.17). Catalysed by enoyl-CoA hydratase: echs1; enoyl-CoA hydratase / long-chain 3-hydroxyacyl-CoA dehydrogenase: hadhaa, hadhab.
(16) trans-Dec-2-enoyl-CoA => Decanoyl-CoA. Decanoyl-CoA + NADP+ <=> trans-Dec-2-enoyl-CoA + NADPH + H+ (R04753, EC 1.3.1.38). Catalysed by mitochondrial enoyl-[acyl-carrier protein] reductase / trans-2-enoyl-CoA reductase: mecr, 120486940.
(17) Decanoyl-CoA + Acetyl-CoA => 3-Oxododecanoyl-CoA. Decanoyl-CoA + Acetyl-CoA <=> CoA + 3-Oxododecanoyl-CoA (R04742, EC 2.3.1.16). Catalysed by acetyl-CoA acyltransferase 2: acaa2; acetyl-CoA acyltransferase: hadhb.
(18) 3-Oxododecanoyl-CoA <=> (S)-3-Hydroxydodecanoyl-CoA. (S)-3-Hydroxydodecanoyl-CoA + NAD+ <=> 3-Oxododecanoyl-CoA + NADH + H+ (R04741, EC 1.1.1.211, 1.1.1.35). Catalysed by 3-hydroxyacyl-CoA dehydrogenase: hadh; enoyl-CoA hydratase / long-chain 3-hydroxyacyl-CoA dehydrogenase: hadhaa, hadhab.
(19) (S)-3-Hydroxydodecanoyl-CoA <=> 2-trans-Dodecenoyl-CoA. (S)-3-Hydroxydodecanoyl-CoA <=> 2-trans-Dodecenoyl-CoA + H2O (R04170, EC 4.2.1.17). Catalysed by enoyl-CoA hydratase: echs1; enoyl-CoA hydratase / long-chain 3-hydroxyacyl-CoA dehydrogenase: hadhaa, hadhab.
(20) 2-trans-Dodecenoyl-CoA => Lauroyl-CoA. Lauroyl-CoA + NADP+ <=> 2-trans-Dodecenoyl-CoA + NADPH + H+ (R03856, EC 1.3.1.38). Catalysed by mitochondrial enoyl-[acyl-carrier protein] reductase / trans-2-enoyl-CoA reductase: mecr, 120486940.
(21) Lauroyl-CoA + Acetyl-CoA => 3-Oxotetradecanoyl-CoA. Lauroyl-CoA + Acetyl-CoA <=> CoA + 3-Oxotetradecanoyl-CoA (R03858, EC 2.3.1.16). Catalysed by acetyl-CoA acyltransferase 2: acaa2; acetyl-CoA acyltransferase: hadhb.
(22) 3-Oxotetradecanoyl-CoA <=> (S)-3-Hydroxytetradecanoyl-CoA. (S)-3-Hydroxytetradecanoyl-CoA + NAD+ <=> 3-Oxotetradecanoyl-CoA + NADH (R04739, EC 1.1.1.211, 1.1.1.35). Catalysed by 3-hydroxyacyl-CoA dehydrogenase: hadh; enoyl-CoA hydratase / long-chain 3-hydroxyacyl-CoA dehydrogenase: hadhaa, hadhab.
(23) (S)-3-Hydroxytetradecanoyl-CoA <=> trans-Tetradec-2-enoyl-CoA. (S)-3-Hydroxytetradecanoyl-CoA <=> trans-Tetradec-2-enoyl-CoA + H2O (R04740, EC 4.2.1.17). Catalysed by enoyl-CoA hydratase: echs1; enoyl-CoA hydratase / long-chain 3-hydroxyacyl-CoA dehydrogenase: hadhaa, hadhab.
(24) trans-Tetradec-2-enoyl-CoA => Tetradecanoyl-CoA. Tetradecanoyl-CoA + NADP+ <=> trans-Tetradec-2-enoyl-CoA + NADPH + H+ (R03989, EC 1.3.1.38). Catalysed by mitochondrial enoyl-[acyl-carrier protein] reductase / trans-2-enoyl-CoA reductase: mecr, 120486940.
(25) Tetradecanoyl-CoA + Acetyl-CoA => 3-Oxopalmitoyl-CoA. Tetradecanoyl-CoA + Acetyl-CoA <=> CoA + 3-Oxopalmitoyl-CoA (R03991, EC 2.3.1.16). Catalysed by acetyl-CoA acyltransferase 2: acaa2; acetyl-CoA acyltransferase: hadhb.
(26) 3-Oxopalmitoyl-CoA <=> (S)-3-Hydroxyhexadecanoyl-CoA. (S)-3-Hydroxyhexadecanoyl-CoA + NAD+ <=> 3-Oxopalmitoyl-CoA + NADH + H+ (R04737, EC 1.1.1.211, 1.1.1.35). Catalysed by 3-hydroxyacyl-CoA dehydrogenase: hadh; enoyl-CoA hydratase / long-chain 3-hydroxyacyl-CoA dehydrogenase: hadhaa, hadhab.
(27) (S)-3-Hydroxyhexadecanoyl-CoA <=> trans-Hexadec-2-enoyl-CoA. (S)-3-Hydroxyhexadecanoyl-CoA <=> trans-Hexadec-2-enoyl-CoA + H2O (R04738, EC 4.2.1.17). Catalysed by enoyl-CoA hydratase: echs1; enoyl-CoA hydratase / long-chain 3-hydroxyacyl-CoA dehydrogenase: hadhaa, hadhab.
(28) trans-Hexadec-2-enoyl-CoA => Palmitoyl-CoA. Palmitoyl-CoA + NADP+ <=> trans-Hexadec-2-enoyl-CoA + NADPH + H+ (R01278, EC 1.3.1.38). Catalysed by mitochondrial enoyl-[acyl-carrier protein] reductase / trans-2-enoyl-CoA reductase: mecr, 120486940.

## Further reactions
- Palmitoyl-CoA => Hexadecanoic acid. Palmitoyl-CoA + H2O <=> CoA + Hexadecanoic acid (R01274, EC 3.1.2.2, 3.1.2.22). Catalysed by acyl-coenzyme A thioesterase 1/2/4: acot19 (120459102), acot20 (120493728), 120493729; palmitoyl-protein thioesterase: ppt2a.2 (120477678), ppt2b (120481072), ppt1 (120485151); acyl-coenzyme A thioesterase 7: acot7 (120473773).
- Malonyl-CoA + Very-long-chain acyl-CoA => Very-long-chain 3-oxoacyl-CoA. Very-long-chain acyl-CoA + Malonyl-CoA <=> Very-long-chain 3-oxoacyl-CoA + CO2 + CoA (R10825, EC 2.3.1.199). Catalysed by elongation of very long chain fatty acids protein 6: elovl6 (120474332), elovl6l (120480051); elongation of very long chain fatty acids protein 2: elovl2 (120475815); elongation of very long chain fatty acids protein 5: elovl5 (120492356); elongation of very long chain fatty acids protein 1: elovl1b (120466880), elovl1a (120482707); elongation of very long chain fatty acids protein 4: elovl4a (120462689), elovl4b (120463277), elovl8b (120482279), 120482318, elovl8a (120482657); elongation of very long chain fatty acids protein 7: elovl7a (120481966), elovl7b (120482176), 120483080.
- Very-long-chain 3-oxoacyl-CoA => Very-long-chain (3R)-3-hydroxyacyl-CoA. Very-long-chain (3R)-3-hydroxyacyl-CoA + NADP+ <=> Very-long-chain 3-oxoacyl-CoA + NADPH + H+ (R10826, EC 1.1.1.330). Catalysed by 17beta-estradiol 17-dehydrogenase / very-long-chain 3-oxoacyl-CoA reductase: hsd17b12b (120464879), hsd17b12a (120469251), hsd20b2 (120469553).
- Very-long-chain (3R)-3-hydroxyacyl-CoA => Very-long-chain trans-2,3-dehydroacyl-CoA. Very-long-chain (3R)-3-hydroxyacyl-CoA <=> Very-long-chain trans-2,3-dehydroacyl-CoA + H2O (R10827, EC 4.2.1.134). Catalysed by very-long-chain (3R)-3-hydroxyacyl-CoA dehydratase: hacd2 (120461586), hacd4 (120465335), 120465336, hacd1 (120480173), hacd3 (120493841).
- Very-long-chain trans-2,3-dehydroacyl-CoA => Long-chain acyl-CoA. Very-long-chain acyl-CoA + NADP+ <=> Very-long-chain trans-2,3-dehydroacyl-CoA + NADPH + H+ (R10828, EC 1.3.1.93). Catalysed by very-long-chain enoyl-CoA reductase: tecrl2b (120482037), tecra (120489016).
- Long-chain acyl-CoA => Long-chain fatty acid. Long-chain acyl-CoA + H2O <=> Long-chain fatty acid + CoA (R09450, EC 3.1.2.2). Catalysed by acyl-coenzyme A thioesterase 1/2/4: acot19, acot20, 120493729; acyl-coenzyme A thioesterase THEM4: them4 (120495045); acyl-coenzyme A thioesterase 7: acot7; acyl-coenzyme A thioesterase MBLAC2: mblac2 (120471769).

This pathway is Fatty acid elongation - Pimephales promelas (fathead minnow).
KEGG pathway pprm00062
Class: Metabolism > Lipid metabolism

## Modules complete in this genome
- Fatty acid elongation in endoplasmic reticulum (M00415)
- Fatty acid elongation in mitochondria (M00085)
